One subsystem of EMBL GEMs Chitinophaga filiformis DSM 527, a genome-scale metabolic model of Chitinophaga filiformis DSM 527: 23 reactions and 25 genes.
The model file names no subsystems; reactions are grouped by the subsystem or pathway that their identifiers have in BiGG, VMH, KEGG or MetaCyc, so a group may be only a fragment of its pathway.

- L-Aspartate + GTP + IMP -> N6-(1,2-Dicarboxyethyl)-AMP + GDP + 2 H+ + Phosphate in the cytosol. Adenylosuccinate synthase (EC 6.3.4.4), encoded by WP_089828344.1.
- N6-(1,2-Dicarboxyethyl)-AMP <-> AMP + Fumarate in the cytosol. Adenylsuccinate lyase (EC 4.3.2.2), encoded by WP_089836625.1.
- (S)-2-[5-Amino-1-(5-phospho-D-ribosyl)imidazole-4-carboxamido]succinate <-> 5-Amino-1-(5-Phospho-D-ribosyl)imidazole-4-carboxamide + Fumarate in the cytosol. Adenylosuccinate lyase (EC 4.3.2.2), encoded by WP_089836625.1.
- 10-Formyltetrahydrofolate + 5-Amino-1-(5-Phospho-D-ribosyl)imidazole-4-carboxamide <-> 5-Formamido-1-(5-phospho-D-ribosyl)imidazole-4-carboxamide + 5,6,7,8-Tetrahydrofolate in the cytosol. Phosphoribosylaminoimidazolecarboxamide formyltransferase (EC 2.1.2.3), encoded by WP_089834648.1.
- H2O + IMP <-> 5-Formamido-1-(5-phospho-D-ribosyl)imidazole-4-carboxamide in the cytosol. IMP cyclohydrolase (EC 3.5.4.10), encoded by WP_089834648.1.
- 10-Formyltetrahydrofolate + N1-(5-Phospho-D-ribosyl)glycinamide <-> N2-Formyl-N1-(5-phospho-D-ribosyl)glycinamide + H+ + 5,6,7,8-Tetrahydrofolate in the cytosol. Phosphoribosylglycinamide formyltransferase (EC 2.1.2.2), encoded by WP_089829106.1.
- ATP + N2-Formyl-N1-(5-phospho-D-ribosyl)glycinamide + L-Glutamine + H2O -> ADP + 2-(Formamido)-N1-(5-phospho-D-ribosyl)acetamidine + L-Glutamate + H+ + Phosphate in the cytosol. Phosphoribosylformylglycinamidine synthase (EC 6.3.5.3), encoded by WP_089828328.1 or WP_089835221.1.
- ATP + 2-(Formamido)-N1-(5-phospho-D-ribosyl)acetamidine -> ADP + 5-amino-1-(5-phospho-D-ribosyl)imidazole + 2 H+ + Phosphate in the cytosol. Phosphoribosylaminoimidazole synthase (EC 6.3.3.1), encoded by WP_089828817.1 or WP_089835007.1.
- L-Aspartate + Carbamoyl phosphate -> N-Carbamoyl-L-aspartate + H+ + Phosphate in the cytosol. Aspartate carbamoyltransferase (EC 2.1.3.2), encoded by WP_089838720.1.
- (S)-Dihydroorotate + H2O <-> N-Carbamoyl-L-aspartate + H+ in the cytosol. Dihydroorotase (EC 3.5.2.3), encoded by WP_089828385.1 or WP_089832791.1 or WP_089835360.1 or WP_089835947.1 or WP_089837206.1.
- ATP + L-Glutamine + H2O + UTP -> ADP + CTP + L-Glutamate + 2 H+ + Phosphate in the cytosol. CTP synthase (glutamine) (EC 6.3.4.2), encoded by WP_089834916.1.
- (S)-Dihydroorotate + Ubiquinone-8 -> Orotate + Ubiquinol-8 in the cytosol. Dihydoorotic acid dehydrogenase (quinone8), encoded by WP_089828548.1.
- Orotidine 5'-phosphate + Diphosphate <-> Orotate + 5-Phospho-alpha-D-ribose 1-diphosphate in the cytosol. Orotate phosphoribosyltransferase (EC 2.4.2.10), encoded by WP_089836795.1.
- L-Glutamine + H2O + 5-Phospho-alpha-D-ribose 1-diphosphate -> L-Glutamate + Diphosphate + 5-Phospho-beta-D-ribosylamine in the cytosol. Glutamine phosphoribosyldiphosphate amidotransferase (EC 2.4.2.14), encoded by WP_089829353.1.
- ATP + Glycine + 5-Phospho-beta-D-ribosylamine <-> ADP + N1-(5-Phospho-D-ribosyl)glycinamide + H+ + Phosphate in the cytosol. Phosphoribosylglycinamide synthase (EC 6.3.4.13), encoded by WP_089828817.1.
- (S)-Dihydroorotate + Menaquinone 8 -> Menaquinol 8 + Orotate in the cytosol. Dihydroorotic acid (menaquinone-8), encoded by WP_089828548.1.
- (S)-Dihydroorotate + O2 -> Hydrogen peroxide + Orotate in the cytosol. Dihydoorotic acid dehydrogenase  irreversible (EC 1.3.99.11), encoded by WP_089828548.1.
- H2O + IMP + Nicotinamide adenine dinucleotide -> H+ + Nicotinamide adenine dinucleotide - reduced + Xanthosine 5'-phosphate in the cytosol. IMP dehydrogenase (EC 1.1.1.205), encoded by WP_089828245.1 or WP_089833209.1.
- ATP + Ammonium + Xanthosine 5'-phosphate -> AMP + GMP + 2 H+ + Diphosphate in the cytosol. GMP synthase (EC 6.3.5.2), encoded by WP_089834700.1 or WP_089834960.1.
- DATP + GMP <-> DADP + GDP in the cytosol. Guanylate kinase  GMPdATP (EC 2.7.4.8), encoded by WP_089834567.1.
- ATP + L-Glutamine + H2O + Xanthosine 5'-phosphate -> AMP + L-Glutamate + GMP + 2 H+ + Diphosphate in the cytosol. GMP synthase (EC 6.3.5.2), encoded by WP_089834700.1 or WP_089834960.1.
- H+ + Orotidine 5'-phosphate -> CO2 + UMP in the cytosol. Orotidine-5'-phosphate decarboxylase (EC 4.1.1.23), encoded by WP_089835059.1.
- 5-amino-1-(5-phospho-D-ribosyl)imidazole-4-carboxylate + L-Aspartate + ATP -> (S)-2-[5-Amino-1-(5-phospho-D-ribosyl)imidazole-4-carboxamido]succinate + ADP + H+ + Phosphate in the cytosol. Phosphoribosylaminoimidazolesuccinocarboxamide synthase (EC 6.3.2.6), encoded by WP_089838703.1.

Genes: WP_089836625.1, WP_089828344.1, WP_089834648.1, WP_089838720.1, WP_089834916.1, WP_089828548.1, WP_089828385.1, WP_089832791.1, WP_089835360.1, WP_089835947.1, WP_089837206.1, WP_089829106.1, WP_089834567.1, WP_089829353.1, WP_089834700.1, WP_089834960.1, WP_089828245.1, WP_089833209.1, WP_089835059.1, WP_089836795.1, WP_089828817.1, WP_089835007.1, WP_089838703.1, WP_089828328.1, WP_089835221.1

Subsystem: Purine and Pyrimidine Biosynthesis